KBase model GCF_001578105.1: Glycolysis / Gluconeogenesis
Organism: Martelella sp. AD-3
21 reactions and 41 genes.
The model file names no subsystems; reactions are grouped by the subsystem or pathway that their identifiers have in BiGG, VMH, KEGG or MetaCyc, so a group may be only a fragment of its pathway.

- ATP + Oxaloacetate => ADP + CO2 + Phosphoenolpyruvate in the cytosol. ATP:oxaloacetate carboxy-lyase (transphosphorylating;phosphoenolpyruvate-forming) (EC 4.1.1.49), encoded by AZF01_RS19605.
- ATP + Pyruvate <=> ADP + Phosphoenolpyruvate + H+ in the cytosol. ATP:pyruvate 2-O-phosphotransferase (EC 2.7.1.40), encoded by AZF01_RS14780.
- 2-Phospho-D-glycerate <=> H2O + Phosphoenolpyruvate in the cytosol. 2-phospho-D-glycerate hydro-lyase (phosphoenolpyruvate-forming) (EC 4.2.1.11), encoded by AZF01_RS09710.
- NAD + L-Lactate <=> NADH + Pyruvate + H+ in the cytosol. (S)-Lactate:NAD+ oxidoreductase (EC 1.1.1.27), encoded by AZF01_RS03870.
- Pyruvate + TPP + H+ => CO2 + 2-Hydroxyethyl-ThPP in the cytosol. pyruvate:thiamin diphosphate acetaldehydetransferase (decarboxylating) (EC 1.2.4.1, 2.2.1.6, 4.1.1.1), encoded by (AZF01_RS08175 and AZF01_RS08180 and AZF01_RS17485) or AZF01_RS18295 or (AZF01_RS17700 and AZF01_RS10055 and AZF01_RS10060 and AZF01_RS17695).
- Lipoamide + 2-Hydroxyethyl-ThPP <=> TPP + S-Acetyldihydrolipoamide in the cytosol. 2-(alpha-Hydroxyethyl)thiamine diphosphate:lipoamide (EC 1.2.4.1), encoded by AZF01_RS18295 or (AZF01_RS17700 and AZF01_RS10055 and AZF01_RS10060 and AZF01_RS17695).
- Acetyl-CoA + Dihydrolipoamide <=> CoA + S-Acetyldihydrolipoamide in the cytosol. acetyl-CoA:enzyme N6-(dihydrolipoyl)lysine S-acetyltransferase (EC 2.3.1.12), encoded by (AZF01_RS17690 and AZF01_RS10045 and AZF01_RS17680) or AZF01_RS07505.
- ADPglucose + glycogen(n-1) <=> ADP + Glycogen in the cytosol. glycogen synthase (ADPGlc) (EC 2.4.1.21), encoded by AZF01_RS05475.
- 2-Phospho-D-glycerate <=> 3-Phosphoglycerate in the cytosol. 2-Phospho-D-glycerate 2,3-phosphomutase (EC 5.4.2.1, 5.4.2.11, 5.4.2.12), encoded by AZF01_RS00035.
- ATP + 3-Phosphoglycerate <=> ADP + 1,3-Bisphospho-D-glycerate in the cytosol. ATP:3-phospho-D-glycerate 1-phosphotransferase (EC 2.7.2.3), encoded by AZF01_RS13395.
- NAD + Phosphate + Glyceraldehyde3-phosphate <=> NADH + H+ + 1,3-Bisphospho-D-glycerate in the cytosol. D-Glyceraldehyde-3-phosphate:NAD+ oxidoreductase(phosphorylating) (EC 1.2.1.12, 1.2.1.59), encoded by AZF01_RS14690.
- NADPH + H+ + 1,3-Bisphospho-D-glycerate => NADP + Phosphate + Glyceraldehyde3-phosphate in the cytosol. D-Glyceraldehyde-3-phosphate:NADP+ oxidoreductase(phosphorylating) (EC 1.2.1.13, 1.2.1.59), encoded by AZF01_RS14690.
- Glyceraldehyde3-phosphate <=> Glycerone-phosphate in the cytosol. D-glyceraldehyde-3-phosphate aldose-ketose-isomerase (EC 5.3.1.1), encoded by AZF01_RS11750.
- NAD + Ethanol <=> NADH + H+ + Acetaldehyde in the cytosol. Ethanol:NAD+ oxidoreductase (EC 1.1.1.1, 1.1.1.71), encoded by AZF01_RS17950 and AZF01_RS08650 and AZF01_RS06285 and AZF01_RS01070 and AZF01_RS21745 and AZF01_RS22080.
- H2O + NAD + Acetaldehyde => NADH + Acetate + 2 H+ in the cytosol. Acetaldehyde:NAD+ oxidoreductase (EC 1.2.1.3, 1.2.1.5), encoded by AZF01_RS03355 and AZF01_RS07225 and AZF01_RS21445 and AZF01_RS06280 and AZF01_RS14455 and AZF01_RS19840 and AZF01_RS01785 and AZF01_RS10270.
- ATP + CoA + Acetate <=> PPi + AMP + Acetyl-CoA + H+ in the cytosol. Acetate:CoA ligase (AMP-forming) (EC 6.2.1.1), encoded by AZF01_RS20245.
- Glucose-1-phosphate <=> D-glucose-6-phosphate in the cytosol. alpha-D-Glucose 1-phosphate 1,6-phosphomutase (EC 5.4.2.2, 5.4.2.5), encoded by AZF01_RS05470.
- D-glucose-6-phosphate <=> beta-D-Glucose 6-phosphate in the cytosol. alpha-D-Glucose 6-phosphate ketol-isomerase (EC 5.1.3.15, 5.3.1.9), encoded by AZF01_RS20905.
- beta-D-Glucose 6-phosphate <=> D-fructose-6-phosphate in the cytosol. beta-D-Glucose 6-phosphate ketol-isomerase (EC 5.3.1.9), encoded by AZF01_RS20905.
- ATP + beta-D-Glucose <=> ADP + H+ + beta-D-Glucose 6-phosphate in the cytosol. ATP:beta-D-glucose 6-phosphotransferase (EC 2.7.1.1, 2.7.1.2), encoded by AZF01_RS00055.
- D-Glucose <=> beta-D-Glucose in the cytosol. D-glucose 1-epimerase (EC 5.1.3.3), encoded by AZF01_RS01040 and AZF01_RS07130.

Genes: AZF01_RS19605, AZF01_RS18295, AZF01_RS17700, AZF01_RS10055, AZF01_RS10060, AZF01_RS17695, AZF01_RS14780, AZF01_RS14690, AZF01_RS03355, AZF01_RS07225, AZF01_RS21445, AZF01_RS06280, AZF01_RS14455, AZF01_RS19840, AZF01_RS01785, AZF01_RS10270, AZF01_RS20905, AZF01_RS03870, AZF01_RS11750, AZF01_RS05475, AZF01_RS17690, AZF01_RS10045, AZF01_RS17680, AZF01_RS07505, AZF01_RS00055, AZF01_RS13395, AZF01_RS00035, AZF01_RS17950, AZF01_RS08650, AZF01_RS06285, AZF01_RS01070, AZF01_RS21745, AZF01_RS22080, AZF01_RS08175, AZF01_RS08180, AZF01_RS17485, AZF01_RS09710, AZF01_RS20245, AZF01_RS05470, AZF01_RS01040, AZF01_RS07130